Fatty acid biosynthesis in Planococcus maritimus

Class: Lipid metabolism. Proteins placed by automatic annotation (unreviewed entries).

Member: beta-ketoacyl-[acyl-carrier-protein] synthase III (EC 2.3.1.180); branched-chain beta-ketoacyl-[acyl-carrier-protein] synthase (EC 2.3.1.300). Genes: fabH (H1Q58_10995, A0A150W8A8), fabH (H1Q58_15085, A0A7D7RW77)
  malonyl-[ACP] + acetyl-CoA + H(+) = 3-oxobutanoyl-[ACP] + CO2 + CoA [RHEA:12080]
  2-methylpropanoyl-CoA + malonyl-[ACP] + H(+) = 4-methyl-3-oxopentanoyl-[ACP] + CO2 + CoA [RHEA:42268]
  3-methylbutanoyl-CoA + malonyl-[ACP] + H(+) = 5-methyl-3-oxohexanoyl-[ACP] + CO2 + CoA [RHEA:42272]
  (2S)-2-methylbutanoyl-CoA + malonyl-[ACP] + H(+) = (4S)-4-methyl-3-oxohexanoyl-[ACP] + CO2 + CoA [RHEA:42276]
Member: 3-oxoacyl-[acyl-carrier-protein] reductase (EC 1.1.1.100). Genes: fabG (H1Q58_10095, A0A7D7MAR8)
  a (3R)-hydroxyacyl-[ACP] + NADP(+) = a 3-oxoacyl-[ACP] + NADPH + H(+) [RHEA:17397]
Member: beta-ketoacyl-[acyl-carrier-protein] synthase I (EC 2.3.1.41); beta-ketoacyl-[acyl-carrier-protein] synthase II (EC 2.3.1.179). Genes: fabF (H1Q58_10990, A0A7D7R8K9)
  a fatty acyl-[ACP] + malonyl-[ACP] + H(+) = a 3-oxoacyl-[ACP] + holo-[ACP] + CO2 [RHEA:22836]
  (9Z)-hexadecenoyl-[ACP] + malonyl-[ACP] + H(+) = 3-oxo-(11Z)-octadecenoyl-[ACP] + holo-[ACP] + CO2 [RHEA:55040]
Other members. Genes: acpP (H1Q58_10090, A0A150W7Y9), accB (H1Q58_07690, A0A7D7MIQ5)
